L-glutamate biosynthesis via GLT pathway in Musa acuminata subsp. malaccensis

Class: Amino-acid biosynthesis. Proteins placed by automatic annotation (unreviewed entries).

Sub-pathway: L-glutamate from 2-oxoglutarate and L-glutamine (NAD(+) route)
Step 1 of 1: glutamate synthase (NADH) (EC 1.4.1.14). Genes: Ma03_g33260 (A0A804IJ35), Ma07_g25920 (A0A804JZX5), Ma08_g28590 (A0A804KBT6)
  2 L-glutamate + NAD(+) = L-glutamine + 2-oxoglutarate + NADH + H(+) [RHEA:13753]
